# Mismatch repair - Nodularia sphaerocarpa
KEGG pathway nsph03430
Organism: Nodularia sphaerocarpa (Prokaryotes > Bacteria > Cyanobacteriota > Nodularia)
Derived from the reference map by orthology, which does not show that the pathway is active here.
Class: Genetic Information Processing > Replication and repair

DNA mismatch repair (MMR) is a highly conserved biological pathway that plays a key role in maintaining genomic stability. MMR corrects DNA mismatches generated during DNA replication, thereby preventing mutations from becoming permanent in dividing cells. MMR also suppresses homologous recombination and was recently shown to play a role in DNA damage signaling. Defects in MMR are associated with genome-wide instability, predisposition to certain types of cancer including HNPCC, resistance to certain chemotherapeutic agents, and abnormalities in meiosis and sterility in mammalian systems. The Escherichia coli MMR pathway has been extensively studied and is well characterized. In E. coli, the mismatch-activated MutS-MutL-ATP complex licenses MutH to incise the nearest unmethylated GATC sequence. UvrD and an exonuclease generate a gap. This gap is filled by pol III and DNA ligase. The GATC sites are then methylated by Dam. Several human MMR proteins have been identified based on their homology to E. coli MMR proteins. These include human homologs of MutS and MutL. Although E. coli MutS and MutL proteins are homodimers, human MutS and MutL homologs are heterodimers. The role of hemimethylated dGATC sites as a signal for strand discrimination is not conserved from E. coli to human. Human MMR is presumed to be nick-directed in vivo, and is thought to discriminate daughter and template strands using a strand-specific nick.

Genes
- mutS (BDGGKGIB_04544): DNA mismatch repair protein MutS [K03555]
- mutS2 (BDGGKGIB_01909): Endonuclease MutS2 [K07456]
- mutL (BDGGKGIB_02557): DNA mismatch repair protein MutL [K03572]
- pcrA_1 (BDGGKGIB_01063): ATP-dependent DNA helicase PcrA [K03657; EC 5.6.2.4]
- pcrA_2 (BDGGKGIB_02439): ATP-dependent DNA helicase PcrA [K03657; EC 5.6.2.4]
- pcrA_3 (BDGGKGIB_03136): ATP-dependent DNA helicase PcrA [K03657; EC 5.6.2.4]
- xseA (BDGGKGIB_00067): Exodeoxyribonuclease 7 large subunit [K03601; EC 3.1.11.6]
- xseB (BDGGKGIB_00068): Exodeoxyribonuclease 7 small subunit [K03602; EC 3.1.11.6]
- recJ_1 (BDGGKGIB_01739): Single-stranded-DNA-specific exonuclease RecJ [K07462; EC 3.1.-.-]
- recJ_2 (BDGGKGIB_03713): Single-stranded-DNA-specific exonuclease RecJ [K07462; EC 3.1.-.-]
- ssb (BDGGKGIB_00341): Single-stranded DNA-binding protein [K03111]
- dnaE (BDGGKGIB_02492): DNA polymerase III subunit alpha [K02337; EC 2.7.7.7]
- dnaE1 (BDGGKGIB_03593): DNA polymerase III subunit alpha [K02337; EC 2.7.7.7]
- dnaN (BDGGKGIB_00016): Beta sliding clamp [K02338; EC 2.7.7.7]
- dnaX_2 (BDGGKGIB_04517): DNA polymerase III subunit gamma/tau [K02343; EC 2.7.7.7]
- yqeN (BDGGKGIB_01522): putative protein YqeN [K02340; EC 2.7.7.7]
- dnaX_1 (BDGGKGIB_03625): DNA polymerase III subunit tau [K02341; EC 2.7.7.7]
- ligA (BDGGKGIB_04229): DNA ligase [K01972; EC 6.5.1.2]
- dpnM_1 (BDGGKGIB_03005): Modification methylase DpnIIA [K06223; EC 2.1.1.72]
- dpnM_2 (BDGGKGIB_03043): Modification methylase DpnIIA [K06223; EC 2.1.1.72]
- dpnM_3 (BDGGKGIB_03049): Modification methylase DpnIIA [K06223; EC 2.1.1.72]
